Organism: Robbsia andropogonis. Proteins placed by automatic annotation (unreviewed entries).

Other members. Genes: WM40_03545 (A0A0F5K4J6)

Pathway: alginate biosynthesis (glycan biosynthesis) in Robbsia andropogonis.
